One subsystem of EMBL GEMs Hydrocarboniphaga effusa AP103, a genome-scale metabolic model of Hydrocarboniphaga effusa AP103: 5 reactions and 3 genes.
The model file names no subsystems; reactions are grouped by the subsystem or pathway that their identifiers have in BiGG, VMH, KEGG or MetaCyc, so a group may be only a fragment of its pathway.

reaction | equation | compartment | EC | gene rule | PMID
Acetyl CoA C acyltransferase  decanoyl CoA | Acetyl-CoA + Decanoyl CoA ⇌ 3-Oxododecanoyl-CoA + CoA | cytosol | 2.3.1.16 | WP_007187183.1 | -
Acetyl CoA C acyltransferase  dodecanoyl CoA | Acetyl-CoA + Dodecanoyl CoA n C120CoA ⇌ 3-Oxotetradecanoyl-CoA + CoA | cytosol | - | WP_007187183.1 | -
Acyl CoA dehydrogenase  2 methylbutnoyl CoA | O2 + 2 2-Methylbutanoyl-CoA → 2 H2O + 2 Trans-2-Methylbut-2-enoyl-CoA | cytosol | 1.3.99.2 | WP_007185003.1 or WP_083844686.1 | -
Acyl CoA dehydrogenase  decanoyl CoA | NAD+ + Decanoyl CoA ⇌ Trans-Dec-2-enoyl-CoA + H+ + NADH | cytosol | 1.1.1, 1.3.99.3 | WP_007185003.1 | -
Acyl CoA dehydrogenase  dodecanoyl CoA | NAD+ + Dodecanoyl CoA n C120CoA ⇌ H+ + NADH + Trans Dodec 2 enoyl CoA | cytosol | - | WP_007185003.1 | -

Subsystem: Lipids